Protoporphyrin-IX biosynthesis in Amycolatopsis japonica

Class: Porphyrin-containing compound metabolism. Proteins placed by automatic annotation (unreviewed entries).

Sub-pathway: 5-aminolevulinate from L-glutamyl-tRNA(Glu)
Step 1 of 2: glutamyl-tRNA reductase (EC 1.2.1.70). Genes: hemA (AJAP_37225, A0A075V197)
  (S)-4-amino-5-oxopentanoate + tRNA(Glu) + NADP(+) = L-glutamyl-tRNA(Glu) + NADPH + H(+) [RHEA:12344]
Step 2 of 2: glutamate-1-semialdehyde 2,1-aminomutase (EC 5.4.3.8). Genes: hemL (AJAP_37180, A0A075V4P5)
  (S)-4-amino-5-oxopentanoate = 5-aminolevulinate [RHEA:14265]

Sub-pathway: coproporphyrinogen-III from 5-aminolevulinate
Step 1 of 4: porphobilinogen synthase (EC 4.2.1.24). Genes: hemB (AJAP_37205, A0A075V4P9)
  2 5-aminolevulinate = porphobilinogen + 2 H2O + H(+) [RHEA:24064]
Step 4 of 4: uroporphyrinogen decarboxylase (EC 4.1.1.37). Genes: hemE (AJAP_25680, A0A075UYB5)
  uroporphyrinogen III + 4 H(+) = coproporphyrinogen III + 4 CO2 [RHEA:19865]
